# Vitamin B6 metabolism - Halobaculum sp. CBA1158
KEGG pathway hacb00750
Organism: Halobaculum sp. CBA1158 (Prokaryotes > Archaea > Methanobacteriota > Halobaculum)
Derived from the reference map by orthology, which does not show that the pathway is active here.
Class: Metabolism > Metabolism of cofactors and vitamins

Reactions
* D-Ribose 5-phosphate + D-Glyceraldehyde 3-phosphate + L-Glutamine => Pyridoxal phosphate. D-Ribose 5-phosphate + D-Glyceraldehyde 3-phosphate + L-Glutamine <=> Pyridoxal phosphate + L-Glutamate + 3 H2O + Orthophosphate (R10089, EC 4.3.3.6). Catalysed by pyridoxal 5'-phosphate synthase pdxS subunit: pdxS (Hbl1158_07010); pyridoxal 5'-phosphate synthase pdxT subunit: pdxT (Hbl1158_04705).
* O-Phospho-4-hydroxy-L-threonine => 4-Hydroxy-L-threonine. O-Phospho-4-hydroxy-L-threonine + H2O <=> 4-Hydroxy-L-threonine + Orthophosphate (R05086, EC 4.2.3.1). Catalysed by threonine synthase: thrC (Hbl1158_01645), Hbl1158_04830, Hbl1158_07250, Hbl1158_14395.
* Pyridoxine <=> Pyridoxal. Pyridoxine + NADP+ <=> Pyridoxal + NADPH + H+ (R01708, EC 1.1.1.65). Catalysed by pyridoxine 4-dehydrogenase: Hbl1158_09135.

Modules complete in this genome
* Pyridoxal phosphate biosynthesis, R5P + glyceraldehyde-3P + glutamine => pyridoxal-P (M00916)
